Organism: Desulfovibrio fairfieldensis. Proteins placed by automatic annotation (unreviewed entries).

Member: glycine hydroxymethyltransferase (EC 2.1.2.1). Genes: glyA (AXF13_03850, A0A0X8JIL0)
  (6R)-5,10-methylene-5,6,7,8-tetrahydrofolate + glycine + H2O = (6S)-5,6,7,8-tetrahydrofolate + L-serine [RHEA:15481]
Member: methylenetetrahydrofolate reductase (NADH) (EC 1.5.1.54); methylenetetrahydrofolate reductase [NAD(P)H] (EC 1.5.1.20). Genes: AXF13_11440 (A0A0X8JKY0)
  (6S)-5-methyl-5,6,7,8-tetrahydrofolate + NAD(+) = (6R)-5,10-methylene-5,6,7,8-tetrahydrofolate + NADH + H(+) [RHEA:19821]
Member: formate--tetrahydrofolate ligase (EC 6.3.4.3). Genes: fhs (AXF13_04240, A0A0X8JIF5)
  (6S)-5,6,7,8-tetrahydrofolate + formate + ATP = (6R)-10-formyltetrahydrofolate + ADP + phosphate [RHEA:20221]
Member: methenyltetrahydrofolate cyclohydrolase (EC 3.5.4.9); methylenetetrahydrofolate dehydrogenase (NADP(+)) (EC 1.5.1.5). Genes: folD (AXF13_15045, A0A120KMH5)
  (6R)-5,10-methenyltetrahydrofolate + H2O = (6R)-10-formyltetrahydrofolate + H(+) [RHEA:23700]
  (6R)-5,10-methylene-5,6,7,8-tetrahydrofolate + NADP(+) = (6R)-5,10-methenyltetrahydrofolate + NADPH [RHEA:22812]

Pathway: tetrahydrofolate interconversion (one-carbon metabolism) in Desulfovibrio fairfieldensis.
